Protein glycosylation in Capsicum baccatum

Class: Protein modification. Proteins placed by automatic annotation (unreviewed entries).

Member: alpha-1,3-mannosyl-glycoprotein 2-beta-N-acetylglucosaminyltransferase (EC 2.4.1.101). Genes: CQW23_03727 (A0A2G2XD22)
  N(4)-(alpha-D-Man-(1->3)-[alpha-D-Man-(1->3)-[alpha-D-Man-(1->6)]-alpha-D-Man-(1->6)]-beta-D-Man-(1->4)-beta-D-GlcNAc-(1->4)-beta-D-GlcNAc)-L-asparaginyl-[protein] (N-glucan mannose isomer 5A1,2) + UDP-N-acetyl-alpha-D-glucosamine = N(4)-{beta-D-GlcNAc-(1->2)-alpha-D-Man-(1->3)-[alpha-D-Man-(1->3)-[alpha-D-Man-(1->6)]-alpha-D-Man-(1->6)]-beta-D-Man-(1->4)-beta-D-GlcNAc-(1->4)-beta-D-GlcNAc}-L-asparaginyl-[protein] + UDP + H(+) [RHEA:11456]
Member: alpha-1,6-mannosyl-glycoprotein 2-beta-N-acetylglucosaminyltransferase (EC 2.4.1.143). Genes: CQW23_17014 (A0A2G2WCU5)
  an N(4)-{beta-D-GlcNAc-(1->2)-alpha-D-Man-(1->3)-[alpha-D-Man-(1->6)]-beta-D-Man-(1->4)-beta-D-GlcNAc-(1->4)-beta-D-GlcNAc}-L-asparaginyl-[protein] + UDP-N-acetyl-alpha-D-glucosamine = N(4)-{beta-D-GlcNAc-(1->2)-alpha-D-Man-(1->3)-[beta-D-GlcNAc-(1->2)-alpha-D-Man-(1->6)]-beta-D-Man-(1->4)-beta-D-GlcNAc-(1->4)-beta-D-GlcNAc}-L-asparaginyl-[protein] + UDP + H(+) [RHEA:12941]
Member: UDP-N-acetylglucosamine--dolichyl-phosphate N-acetylglucosaminephosphotransferase (EC 2.7.8.15). Genes: CQW23_09055 (A0A2G2XAT5)
  a di-trans,poly-cis-dolichyl phosphate + UDP-N-acetyl-alpha-D-glucosamine = an N-acetyl-alpha-D-glucosaminyl-diphospho-di-trans,poly-cis-dolichol + UMP [RHEA:13289]
Member: dolichyl-diphosphooligosaccharide--protein glycotransferase (EC 2.4.99.18). Genes: CQW23_06556 (A0A2G2X3M2), CQW23_08073 (A0A2G2X8E4)
  a di-trans,poly-cis-dolichyl diphosphooligosaccharide + L-asparaginyl-[protein] = N(4)-(oligosaccharide-(1->4)-N-acetyl-beta-D-glucosaminyl-(1->4)-N-acetyl-beta-D-glucosaminyl)-L-asparaginyl-[protein] + a di-trans,poly-cis-dolichyl diphosphate + H(+) [RHEA:22980]
Member: GDP-Man:Man1GlcNAc2-PP-dolichol alpha-1,3-mannosyltransferase (EC 2.4.1.132); GDP-Man:Man2GlcNAc2-PP-dolichol alpha-1,6-mannosyltransferase (EC 2.4.1.257). Genes: CQW23_32469 (A0A2G2V4M0)
  a beta-D-Man-(1->4)-beta-D-GlcNAc-(1->4)-alpha-D-GlcNAc-diphospho-di-trans,poly-cis-dolichol + GDP-alpha-D-mannose = an alpha-D-Man-(1->3)-beta-D-Man-(1->4)-beta-D-GlcNAc-(1->4)-alpha-D-GlcNAc-diphospho-di-trans,poly-cis-dolichol + GDP + H(+) [RHEA:29515]
  an alpha-D-Man-(1->3)-beta-D-Man-(1->4)-beta-D-GlcNAc-(1->4)-alpha-D-GlcNAc-diphospho-di-trans,poly-cis-dolichol + GDP-alpha-D-mannose = an alpha-D-Man-(1->3)-[alpha-D-Man-(1->6)]-beta-D-Man-(1->4)-beta-D-GlcNAc-(1->4)-alpha-D-GlcNAc-diphospho-di-trans,poly-cis-dolichol + GDP + H(+) [RHEA:29519]
Member: GDP-Man:Man3GlcNAc2-PP-dolichol alpha-1,2-mannosyltransferase (EC 2.4.1.131). Genes: CQW23_23940 (A0A2G2VTC6), CQW23_08291 (A0A2G2X8R1)
  an alpha-D-Man-(1->3)-[alpha-D-Man-(1->6)]-beta-D-Man-(1->4)-beta-D-GlcNAc-(1->4)-alpha-D-GlcNAc-diphospho-di-trans,poly-cis-dolichol + 2 GDP-alpha-D-mannose = an alpha-D-Man-(1->2)-alpha-D-Man-(1->2)-alpha-D-Man-(1->3)-[alpha-D-Man-(1->6)]-beta-D-Man-(1->4)-beta-D-GlcNAc-(1->4)-alpha-D-GlcNAc-diphospho-di-trans,poly-cis-dolichol + 2 GDP + 2 H(+) [RHEA:29523]
Member: dolichyl-P-Man:Man7GlcNAc2-PP-dolichol alpha-1,6-mannosyltransferase (EC 2.4.1.260). Genes: CQW23_02973 (A0A2G2XT17)
  an alpha-D-Man-(1->2)-alpha-D-Man-(1->2)-alpha-D-Man-(1->3)-[alpha-D-Man-(1->2)-alpha-D-Man-(1->3)-alpha-D-Man-(1->6)]-beta-D-Man-(1->4)-beta-D-GlcNAc-(1->4)-alpha-D-GlcNAc-diphospho-di-trans,poly-cis-dolichol + a di-trans,poly-cis-dolichyl beta-D-mannosyl phosphate = an alpha-D-Man-(1->2)-alpha-D-Man-(1->2)-alpha-D-Man-(1->3)-[alpha-D-Man-(1->2)-alpha-D-Man-(1->3)-[alpha-D-Man-(1->6)]-alpha-D-Man-(1->6)]-beta-D-Man-(1->4)-beta-D-GlcNAc-(1->4)-alpha-D-GlcNAc-diphospho-di-trans,poly-cis-dolichol + a di-trans,poly-cis-dolichyl phosphate + H(+) [RHEA:29535]
Member: protein O-GlcNAc transferase (EC 2.4.1.255). Genes: CQW23_20970 (A0A2G2VWM8)
  L-seryl-[protein] + UDP-N-acetyl-alpha-D-glucosamine = 3-O-(N-acetyl-beta-D-glucosaminyl)-L-seryl-[protein] + UDP + H(+) [RHEA:48904]
  L-threonyl-[protein] + UDP-N-acetyl-alpha-D-glucosamine = 3-O-(N-acetyl-beta-D-glucosaminyl)-L-threonyl-[protein] + UDP + H(+) [RHEA:48908]
Member: ditrans,polycis-polyprenyl diphosphate synthase [(2E,6E)-farnesyl diphosphate specific] (EC 2.5.1.87). Genes: CQW23_14667 (A0A2G2WK08)
  n isopentenyl diphosphate + (2E,6E)-farnesyl diphosphate = a di-trans,poly-cis-polyprenyl diphosphate + n diphosphate [RHEA:53008]
Other members. Genes: CQW23_33504 (A0A2G2V1N4), CQW23_32064 (A0A2G2V5S5), CQW23_29992 (A0A2G2VBV7), CQW23_29389 (A0A2G2VJA9), CQW23_25563 (A0A2G2VLC4), CQW23_25841 (A0A2G2VM25), CQW23_26108 (A0A2G2VMW0), CQW23_26532 (A0A2G2VP40), CQW23_23212 (A0A2G2VRC3), CQW23_23908 (A0A2G2VTA7), CQW23_23945 (A0A2G2VTE6), CQW23_23946 (A0A2G2VTF1), CQW23_23011 (A0A2G2W2J1), CQW23_18763 (A0A2G2W3Z9), CQW23_20903 (A0A2G2WA52), CQW23_20951 (A0A2G2WA56), CQW23_16873 (A0A2G2WC86), CQW23_16985 (A0A2G2WCW8), CQW23_17234 (A0A2G2WDG1), CQW23_17871 (A0A2G2WF15), CQW23_17872 (A0A2G2WF29), CQW23_17877 (A0A2G2WF38), CQW23_14533 (A0A2G2WJF6), CQW23_14799 (A0A2G2WK84), CQW23_14857 (A0A2G2WKK4), CQW23_15356 (A0A2G2WLU0), CQW23_12021 (A0A2G2WRE7), CQW23_12567 (A0A2G2WT55), CQW23_12568 (A0A2G2WT62), CQW23_12737 (A0A2G2WTN0), CQW23_12909 (A0A2G2WU32), CQW23_13235 (A0A2G2WUW6), CQW23_13405 (A0A2G2WVE5), CQW23_09819 (A0A2G2WXX6), CQW23_11046 (A0A2G2X1J3), CQW23_06018 (A0A2G2X223), CQW23_07137 (A0A2G2X593), CQW23_07109 (A0A2G2X598), CQW23_07782 (A0A2G2X775), CQW23_04121 (A0A2G2XDR9), CQW23_04487 (A0A2G2XF85), CQW23_05263 (A0A2G2XH31), CQW23_00023 (A0A2G2XJI9), CQW23_00118 (A0A2G2XJU6), CQW23_00964 (A0A2G2XML3), CQW23_01114 (A0A2G2XN19), CQW23_01408 (A0A2G2XNH4), CQW23_02789 (A0A2G2XSF6), CQW23_03022 (A0A2G2XT84)
